Hormone signaling, transport, and metabolism

Organism: Manihot esculenta
Source: Plant Reactome R-MES-2744341

Inferred computationally, by protein orthology, from the curated rice pathway; names of forms and residue numbers follow that pathway's proteins.

Part of: Metabolism and regulation
Child pathways:
- Strigolactone biosynthesis (followed by: Strigolactone signaling)
- Strigolactone signaling
- IAA biosynthesis I
- IAA biosynthesis II
- IAA biosynthesis VI (via indole-3-acetamide)
- Brassinosteroid biosynthesis II
- Trans-zeatin biosynthesis
- Cytokinins 7-N-glucoside biosynthesis
- Cytokinins 9-N-glucoside biosynthesis
- Cytokinins-O-glucoside biosynthesis
- Jasmonic acid biosynthesis
- Jasmonic acid signaling
- GA12 biosynthesis
- Gibberellin biosynthesis I (non C-3, non C-13 hydroxylation)
- Gibberellin biosynthesis II (early C-3 hydroxylation)
- Gibberellin biosynthesis III (early C-13 hydroxylation)
- ABA biosynthesis and mediated signaling
- Abscisic acid homeostasis
- Ethylene biosynthesis and signaling
- Brassinosteroid signaling
- Gibberellin signaling
- Salicylic acid signaling
- Auxin signalling
- Auxin transport

Genes (sub-pathways included) (331): LOC110599637, LOC110599692, LOC110599699, LOC110600125, LOC110600148, LOC110600235, LOC110600236, LOC110600467, LOC110600751, LOC110600776, LOC110600836, LOC110600884, LOC110601048, LOC110601087, LOC110601188, LOC110601296, LOC110601374, LOC110601603, LOC110601687, LOC110601714, LOC110601864, LOC110601880, LOC110601933, LOC110602104, LOC110602264, LOC110602325, LOC110602534, LOC110602601, LOC110602675, LOC110602807, LOC110602827, LOC110603084, LOC110603146, LOC110603417, LOC110603430, LOC110603446, LOC110603475, LOC110603477, LOC110603481, LOC110603500, LOC110603600, LOC110603726, LOC110603780, LOC110603865, LOC110603975, LOC110604021, LOC110604101, LOC110604132, LOC110604143, LOC110604211, LOC110604228, LOC110604290, LOC110604375, LOC110604519, LOC110604558, LOC110604711, LOC110604769, LOC110604978, LOC110605007, LOC110605095, LOC110605186, LOC110605197, LOC110605206, LOC110605255, LOC110605261, LOC110605297, LOC110605338, LOC110605352, LOC110605357, LOC110605370, LOC110605474, LOC110605488, LOC110605770, LOC110605807, LOC110605824, LOC110605830, LOC110606057, LOC110606157, LOC110606313, LOC110606537, LOC110606580, LOC110606611, LOC110606692, LOC110606884, LOC110606928, LOC110606954, LOC110607047, LOC110607318, LOC110607388, LOC110607569, LOC110608051, LOC110608147, LOC110608364, LOC110608521, LOC110608527, LOC110608529, LOC110608599, LOC110608651, LOC110608975, LOC110609011, LOC110609072, LOC110609150, LOC110609209, LOC110609358, LOC110609696, LOC110609732, LOC110609865, LOC110609890, LOC110610262, LOC110610263, LOC110610309, LOC110610310, LOC110610442, LOC110610668, LOC110610670, LOC110610708, LOC110610728, LOC110610796, LOC110610819, LOC110610850, LOC110611118, LOC110611147, LOC110611161, LOC110611244, LOC110611334, LOC110611345, LOC110611360, LOC110611412, LOC110611826, LOC110611852, LOC110611891, LOC110611951, LOC110612013, LOC110612018, LOC110612160, LOC110612195, LOC110612253, LOC110612262, LOC110612519, LOC110612754, LOC110612806, LOC110612851, LOC110612977, LOC110613048, LOC110613087, LOC110613138, LOC110613172, LOC110613188, LOC110613311, LOC110613423, LOC110613500, LOC110613555, LOC110613558, LOC110613582, LOC110613601, LOC110613693, LOC110613747, LOC110613774, LOC110613801, LOC110613972, LOC110613994, LOC110614370, LOC110614518, LOC110614736, LOC110614910, LOC110614921, LOC110615063, LOC110615102, LOC110615129, LOC110615144, LOC110615466, LOC110615473, LOC110615487, LOC110615559, LOC110615581, LOC110615608, LOC110615635, LOC110615696, LOC110615806, LOC110616028, LOC110616075, LOC110616319, LOC110616488, LOC110616658, LOC110616825, LOC110616957, LOC110617141, LOC110617150, LOC110617213, LOC110617215, LOC110618014, LOC110618224, LOC110618394, LOC110618536, LOC110618696, LOC110618698, LOC110618741, LOC110619249, LOC110619378, LOC110619418, LOC110619446, LOC110619526, LOC110619650, LOC110619793, LOC110619798, LOC110619966, LOC110620031, LOC110620052, LOC110620078, LOC110620153, LOC110620163, LOC110620496, LOC110620586, LOC110620631, LOC110620822, LOC110621014, LOC110621083, LOC110621168, LOC110621281, LOC110621500, LOC110621654, LOC110621914, LOC110621960, LOC110622315, LOC110622340, LOC110622482, LOC110622607, LOC110622609, LOC110622633, LOC110622700, LOC110622849, LOC110622982, LOC110623138, LOC110623157, LOC110623654, LOC110623709, LOC110623749, LOC110624009, LOC110624488, LOC110624519, LOC110624547, LOC110624569, LOC110624729, LOC110624754, LOC110625046, LOC110625169, LOC110625187, LOC110625310, LOC110625664, LOC110625727, LOC110625926, LOC110625936, LOC110626020, LOC110626245, LOC110626254, LOC110626319, LOC110626413, LOC110626460, LOC110626542, LOC110626550, LOC110626591, LOC110626614, LOC110626798, LOC110626841, LOC110626883, LOC110626911, LOC110626984, LOC110627096, LOC110627133, LOC110627254, LOC110627260, LOC110627264, LOC110627424, LOC110627445, LOC110627739, LOC110627795, LOC110628110, LOC110628118, LOC110628137, LOC110628215, LOC110628240, LOC110628599, LOC110628677, LOC110628831, LOC110628923, LOC110628991, LOC110629005, LOC110629381, LOC110629553, LOC110629713, LOC110629733, LOC110629890, LOC110630008, LOC110630342, LOC110630356, LOC110630472, LOC110630477, LOC110630691, LOC110630807, LOC110630838, LOC110630891, LOC110630993, LOC110631077, LOC110631104, LOC110631139, LOC110631242, LOC110631308, LOC122721347, LOC122722376, LOC122723374, LOC122723423, Manes.01G071051.v8.1, Manes.01G108000.v8.1, Manes.01G168600.v8.1, Manes.02G195400.v8.1, Manes.03G065664.v8.1, Manes.05G054400.v8.1, Manes.05G192730.v8.1, Manes.05G192800.v8.1, Manes.08G087200.v8.1, Manes.09G048100.v8.1, Manes.09G051000.v8.1, Manes.09G111200.v8.1, Manes.09G161600.v8.1, Manes.11G003075.v8.1, Manes.11G023300.v8.1, Manes.11G164700.v8.1, Manes.15G036200.v8.1, Manes.15G065700.v8.1, Manes.17G020700.v8.1, Manes.18G124600.v8.1